One subsystem of AGORA2 Citrobacter youngae ATCC 29220, a genome-scale metabolic model of Citrobacter youngae ATCC 29220, version 2.01: 13 reactions and 14 genes.

1. adenylsuccinate lyase, EC 4.3.2.2
   N6-(1,2-Dicarboxyethyl)-AMP <-> AMP + Fumarate  (cytosol)
   Genes: 500640.5.peg.1213 or 500640.5.peg.4099
   Rhea 16856; KEGG R01083; MetaNetX MNXR95493

2. adenylosuccinate lyase, EC 4.3.2.2
   (S)-2-[5-Amino-1-(5-phospho-D-ribosyl)imidazole-4-carboxamido]succinate <-> 5-Amino-1-(5-Phospho-D-ribosyl)imidazole-4-carboxamide + Fumarate  (cytosol)
   Genes: 500640.5.peg.1213 or 500640.5.peg.4099
   MetaNetX MNXR95494

3. Phosphoribosylaminoimidazolecarboxamide Formyltransferase, EC 2.1.2.3
   10-Formyltetrahydrofolate + 5-Amino-1-(5-Phospho-D-ribosyl)imidazole-4-carboxamide <-> 5-Formamido-1-(5-phospho-D-ribosyl)imidazole-4-carboxamide + 5,6,7,8-Tetrahydrofolate  (cytosol)
   Genes: 500640.5.3547_12.peg
   Rhea 22195; KEGG R04560; MetaNetX MNXR95639

4. IMP Cyclohydrolase, EC 2.1.2.3, 3.5.4.10
   H2O + IMP <-> 5-Formamido-1-(5-phospho-D-ribosyl)imidazole-4-carboxamide  (cytosol)
   Genes: 500640.5.3547_12.peg
   Rhea 18448; KEGG R01127; MetaNetX MNXR100783

5. Glutamine Phosphoribosyldiphosphate Amidotransferase, EC 2.4.2.14
   L-glutamine + H2O + 5-Phospho-alpha-D-ribose 1-diphosphate -> L-glutamate + Diphosphate + 5-Phospho-beta-D-ribosylamine  (cytosol)
   Genes: 500640.5.2456.peg
   Rhea 14908; KEGG R01072; MetaNetX MNXR100287

6. phosphoribosylglycinamide synthetase, EC 6.3.4.13
   ATP + Glycine + 5-Phospho-beta-D-ribosylamine -> ADP + N1-(5-Phospho-D-ribosyl)glycinamide + H+ + phosphate  (cytosol)
   Genes: 500640.5.3546.peg
   MetaNetX MNXR69784

7. phosphoribosylglycinamide formyltransferase, irreversible, EC 2.1.2.2
   10-Formyltetrahydrofolate + N1-(5-Phospho-D-ribosyl)glycinamide -> N2-Formyl-N1-(5-phospho-D-ribosyl)glycinamide + H+ + 5,6,7,8-Tetrahydrofolate  (cytosol)
   Genes: 500640.5.1954_4.peg or 500640.5.2745_3.peg
   MetaNetX MNXR2551

8. Phosphoribosylformylglycinamidine Synthase, EC 6.3.5.3
   ATP + N2-Formyl-N1-(5-phospho-D-ribosyl)glycinamide + L-glutamine + H2O -> ADP + 2-(Formamido)-N1-(5-phospho-D-ribosyl)acetamidine + L-glutamate + H+ + phosphate  (cytosol)
   Genes: 500640.5.2819_5_6.peg or 500640.5.2819_5_6.peg
   MetaNetX MNXR103165

9. phosphoribosylaminoimidazole synthase, EC 6.3.3.1
   ATP + 2-(Formamido)-N1-(5-phospho-D-ribosyl)acetamidine -> ADP + 5-amino-1-(5-phospho-D-ribosyl)imidazole + 2 H+ + phosphate  (cytosol)
   Genes: 500640.5.2744_8.peg
   MetaNetX MNXR103157

10. Phosphoribosylaminoimidazole carboxylase, EC 4.1.1.21
   5-amino-1-(5-phospho-D-ribosyl)imidazole + ATP + Bicarbonate -> 5-amino-1-(5-phospho-D-ribosyl)imidazole-4-carboxylate + ADP + H+ + phosphate  (cytosol)
   Genes: 500640.5.3038_9.peg or 500640.5.3039_22.peg
   MetaNetX MNXR79878

11. phosphoribosylaminoimidazolesuccinocarboxamide synthase, EC 6.3.2.6
   5-amino-1-(5-phospho-D-ribosyl)imidazole-4-carboxylate + L-aspartate + ATP -> (S)-2-[5-Amino-1-(5-phospho-D-ribosyl)imidazole-4-carboxamido]succinate + ADP + H+ + phosphate  (cytosol)
   Genes: 500640.5.2729_10.peg
   MetaNetX MNXR103158

12. GAR transformylase-T, EC 2.1.2.-
   ATP + Formate + N1-(5-Phospho-D-ribosyl)glycinamide -> ADP + N2-Formyl-N1-(5-phospho-D-ribosyl)glycinamide + H+ + phosphate  (cytosol)
   Genes: 500640.5.peg.1954
   MetaNetX MNXR2552

13. Insosine Kinase, EC 2.7.1.73
   ATP + Inosine -> ADP + H+ + IMP  (cytosol)
   Genes: 500640.5.peg.3014
   Rhea 21143; KEGG R01131; MetaNetX MNXR100845

Genes: 500640.5.peg.1213, 500640.5.peg.4099, 500640.5.3547_12.peg, 500640.5.3038_9.peg, 500640.5.3039_22.peg, 500640.5.1954_4.peg, 500640.5.2745_3.peg, 500640.5.peg.1954, 500640.5.2456.peg, 500640.5.peg.3014, 500640.5.3546.peg, 500640.5.2744_8.peg, 500640.5.2729_10.peg, 500640.5.2819_5_6.peg

Subsystem: Purine synthesis